Thiamine metabolism - Candidatus Nanohalococcus occultus
KEGG pathway nocc00730
Organism: Candidatus Nanohalococcus occultus (Prokaryotes > Archaea > Nanohalarchaeota > Nanohalococcus)
Genes are placed on KEGG's reference pathway by orthology. The organism may not use every step.
Only part of this genome's gene assignments is listed here.
Class: Metabolism > Metabolism of cofactors and vitamins

Reactions
- Thiamin diphosphate => Thiamin triphosphate. Thiamin diphosphate + ADP <=> Thiamin triphosphate + AMP (R11319, EC 2.7.4.3). Catalysed by adenylate kinase: adkA (SVXNc_0698).
